# Bradi5g20130 targets

Organism: Brachypodium distachyon
Source: PlantRegMap
Method: promoter motif matches that lie in conserved elements or pass the FunTFBS conservation filter

Targets with a functional binding site (FunTFBS) (44):
Bradi1g12095 Bradi1g18430 Bradi1g24325 Bradi1g24330 Bradi1g28926 Bradi1g45790 Bradi1g47175 Bradi1g47180 Bradi1g55440 Bradi1g64920 Bradi1g78105 Bradi2g00590 Bradi2g06660 Bradi2g09300 Bradi2g15650 Bradi2g16600 Bradi2g38901 Bradi2g42190 Bradi2g45140 Bradi2g45143 Bradi2g48590 Bradi2g53930 Bradi2g55340 Bradi2g56330 Bradi2g56665
Bradi2g59240 Bradi3g05750 Bradi3g14096 Bradi3g15220 Bradi3g15290 Bradi3g16530 Bradi3g19010 Bradi3g20770 Bradi3g30595 Bradi3g33300 Bradi3g39370 Bradi3g47110 Bradi3g49230 Bradi4g15117 Bradi4g30096 Bradi4g36507 Bradi4g38646 Bradi5g01070 Bradi5g10666

Targets with a motif in a conserved element (188):
Bradi2g45880 Bradi4g05940 Bradi3g16480 Bradi3g41460 Bradi4g32660 Bradi1g26400 Bradi3g46316 Bradi5g14720 Bradi1g44957 Bradi5g12781 Bradi3g37175 Bradi3g07730 Bradi3g29460 Bradi2g54200 Bradi3g49260 Bradi3g13650 Bradi1g70610 Bradi3g41270 Bradi5g24950 Bradi4g03477 Bradi3g46530 Bradi2g06730 Bradi2g53470 Bradi4g43900 Bradi1g04450
Bradi2g52920 Bradi1g45710 Bradi2g53640 Bradi1g75700 Bradi1g57070 Bradi1g48056 Bradi1g07463 Bradi1g60642 Bradi1g21372 Bradi1g66163 Bradi3g49305 Bradi1g42680 Bradi1g05762 Bradi1g55740 Bradi1g50180 Bradi3g48530 Bradi2g51430 Bradi2g51777 Bradi2g33487 Bradi1g54250 Bradi2g56557 Bradi3g30763 Bradi1g62857 Bradi3g10967 Bradi1g60860
Bradi3g57342 Bradi1g38755 Bradi1g48943 Bradi1g02680 Bradi1g76130 Bradi5g23115 Bradi2g12160 Bradi1g20550 Bradi2g49870 Bradi4g30797 Bradi4g27334 Bradi1g38748 Bradi5g24670 Bradi4g38770 Bradi2g56130 Bradi1g64110 Bradi1g69720 Bradi3g37890 Bradi3g49280 Bradi2g55573 Bradi2g15490 Bradi2g52820 Bradi4g44490 Bradi1g15120 Bradi3g44194
Bradi2g44850 Bradi3g11180 Bradi2g36205 Bradi5g03643 Bradi1g72960 Bradi1g64060 Bradi2g42233 Bradi3g05060 Bradi2g53630 Bradi2g17067 Bradi1g35105 Bradi1g75542 Bradi1g18830 Bradi4g31140 Bradi5g27720 Bradi1g20799 Bradi1g75241 Bradi1g71480 Bradi2g01200 Bradi2g52930 Bradi4g19457 Bradi1g44920 Bradi1g67190 Bradi5g10230 Bradi3g51182
Bradi3g44450 Bradi4g27002 Bradi4g01610 Bradi4g29290 Bradi2g43400 Bradi5g19660 Bradi2g44490 Bradi3g52320 Bradi1g25090 Bradi1g61577 Bradi3g42920 Bradi1g64927 Bradi4g36160 Bradi2g42940 Bradi1g19042 Bradi2g25600 Bradi1g51242 Bradi2g24080 Bradi3g38840 Bradi2g40980 Bradi2g26607 Bradi2g20820 Bradi2g40060 Bradi4g16595 Bradi2g20347
Bradi3g33070 Bradi2g22535 Bradi1g66370 Bradi3g56700 Bradi2g21300 Bradi2g40930 Bradi1g16060 Bradi3g36697 Bradi1g09940 Bradi1g60500 Bradi4g33323 Bradi1g07660 Bradi4g37980 Bradi2g26547 Bradi1g47290 Bradi3g14590 Bradi3g57820 Bradi2g56250 Bradi2g13223 Bradi5g11880 Bradi1g51650 Bradi2g01090 Bradi3g49250 Bradi1g65432 Bradi2g59360
Bradi3g07085 Bradi1g66673 Bradi1g42562 Bradi2g47450 Bradi2g04003 Bradi1g05728 Bradi1g09300 Bradi3g53220 Bradi3g16250 Bradi3g53253 Bradi1g55511 Bradi1g43680 Bradi4g34810 Bradi3g18740 Bradi2g11500 Bradi1g25822 Bradi3g20460 Bradi1g60340 Bradi1g04140 Bradi1g25390 Bradi3g48720 Bradi2g53050 Bradi3g30590 Bradi4g17410 Bradi2g47050
Bradi2g38210 Bradi1g19660 Bradi2g49510 Bradi2g56240 Bradi4g44530 Bradi2g40956 Bradi2g54920 Bradi2g18550 Bradi2g25070 Bradi4g05930 Bradi1g55770 Bradi3g31600 Bradi1g73770
